Glycosylphosphatidylinositol-anchor biosynthesis in Aspergillus vadensis CBS 113365

Class: Glycolipid biosynthesis. Proteins placed by automatic annotation (unreviewed entries).

Other members. Genes: BO88DRAFT_429822 (A0A319AWU7), BO88DRAFT_138109 (A0A319AY70), BO88DRAFT_469245 (A0A319B0W7), BO88DRAFT_408448 (A0A319B2U0), BO88DRAFT_427847 (A0A319B3I0), BO88DRAFT_405833 (A0A319B678), BO88DRAFT_404657 (A0A319BAM3), BO88DRAFT_465068 (A0A319BBQ2), BO88DRAFT_404784 (A0A319BE70), BO88DRAFT_432472 (A0A319BJ10), BO88DRAFT_402166 (A0A319BLD0), BO88DRAFT_440780 (A0A319BLK6), BO88DRAFT_421974 (A0A319BR64), BO88DRAFT_15707 (A0A319BTD4), BO88DRAFT_414908 (A0A319C2P7), BO88DRAFT_469540 (A0A319CC68), BO88DRAFT_468143 (A0A319CE17), BO88DRAFT_444075 (A0A319CKJ9)
